Protein lipoylation via exogenous pathway in Tuber melanosporum Mel28

Class: Protein modification. Proteins placed by automatic annotation (unreviewed entries).

Other members. Genes: GSTUM_00007326001 (D5GGD5)
